EMBL GEMs Curtobacterium pusillum AA3: Oxidative Phosphorylation
Organism: Curtobacterium pusillum AA3
13 reactions and 14 genes.
The model file names no subsystems; reactions are grouped by the subsystem or pathway that their identifiers have in BiGG, VMH, KEGG or MetaCyc, so a group may be only a fragment of its pathway.

- 2.5 H+ [cytosol] + 0.5 O2 [cytosol] + Ubiquinol-8 [cytosol] → H2O [cytosol] + Ubiquinone-8 [cytosol] + 2.5 H+ [extracellular space]. Cytochrome oxidase bo3 (ubiquinol-8: 2.5 protons), no gene assigned.
- Ubiquinone-8 [cytosol] + D-Glucose [periplasm] + H2O [periplasm] → Ubiquinol-8 [cytosol] + D-Gluconate [periplasm] + H+ [periplasm]. Glucose dehydrogenase (ubiquinone-8 as acceptor) (periplasm), encoded by WP_079239092.1.
- L-Lactate + Ubiquinone-8 → Pyruvate + Ubiquinol-8 in the cytosol. L-Lactate dehydrogenase (ubiquinone) (EC 1.1.2.3), encoded by WP_079238998.1.
- H2O + Pyruvate + Ubiquinone-8 → Acetate + CO2 + Ubiquinol-8 in the cytosol. Pyruvate oxidase, encoded by WP_079237791.1.
- L-Lactate + Menaquinone 8 → Menaquinol 8 + Pyruvate in the cytosol. L-Lactate dehydrogenase (menaquinone) (EC 1.1.2.3), encoded by WP_079238998.1.
- H+ + Menaquinone 8 + Nicotinamide adenine dinucleotide - reduced → Menaquinol 8 + Nicotinamide adenine dinucleotide in the cytosol. NADH dehydrogenase (menaquinone-8 & 0 protons), encoded by WP_079236077.1 or WP_079238362.1.
- H+ + Nicotinamide adenine dinucleotide - reduced + Ubiquinone-8 → Nicotinamide adenine dinucleotide + Ubiquinol-8 in the cytosol. NADH dehydrogenase (ubiquinone-8 ), encoded by WP_079236077.1 or WP_079238362.1 or WP_079239027.1.
- 2-Demethylmenaquinone 8 + H+ + Nicotinamide adenine dinucleotide - reduced → 2-Demethylmenaquinol 8 + Nicotinamide adenine dinucleotide in the cytosol. NADH dehydrogenase (demethylmenaquinone-8 & 0 protons), encoded by WP_079236077.1 or WP_079238362.1.
- H+ + Nicotinamide adenine dinucleotide phosphate - reduced + Ubiquinone-8 → Nicotinamide adenine dinucleotide phosphate + Ubiquinol-8 in the cytosol. NADPH Quinone Reductase (Ubiquinone-8), encoded by WP_079236501.1.
- H+ + Nicotinamide adenine dinucleotide phosphate - reduced + Ubiquinone → Nicotinamide adenine dinucleotide phosphate + Ubiquinol in the cytosol. QRr, encoded by WP_079237177.1.
- H+ + Nicotinamide adenine dinucleotide phosphate - reduced + Oxidized thioredoxin → Nicotinamide adenine dinucleotide phosphate + Reduced thioredoxin in the cytosol. Thioredoxin reductase (NADPH) (EC 1.8.1.9), encoded by WP_079236379.1 or WP_079237079.1 or WP_079239125.1.
- 2 H+ [cytosol] + 2 Ferricytochrome c [cytosol] + Ubiquinol [cytosol] → 2 H+ [extracellular space] + 2 Ferrocytochrome c C42H53FeN8O6S2 [cytosol] + Ubiquinone [cytosol]. CYO1a, encoded by WP_079236041.1 and WP_079236042.1 and WP_079236043.1.
- 0.5 O2 + 2 Ferrocytochrome c C42H53FeN8O6S2 → H2O + 2 Ferricytochrome c in the cytosol. CYO1b, no gene assigned.